Griscelli syndrome
Mus musculus, Rat Genome Database disease ontology annotations

An integumentary system disease characterized by silvery gray sheen of the hair and hypopigmentation of the skin.

Identifier: DOID:0060831
Synonyms: Chediak-Higashi-like syndrome; Chédiak-Higashi-like syndrome; Griscelli disease; Griscelli-Prunieras syndrome; Griscelli-Pruniéras syndrome; partial albinism-immunodeficiency syndrome
Parent terms: is a hemophagocytic lymphohistiocytosis; is a autosomal recessive disease; is a sensorineural hearing loss; is a pigmentation disease; is a piebaldism; is a primary immunodeficiency disease
Child terms with annotated genes: Griscelli syndrome type 1 (1); Griscelli syndrome type 2 (1); Griscelli syndrome type 3 (1)
Evidence codes: ISO sequence orthology

Genes annotated directly (1):
- Rab27a (RAB27A, member RAS oncogene family): ISO from ClinVar PMID:10835631

Further genes annotated to more specific terms (2):
Myo5a Mlph
